# Glycine, serine and threonine metabolism - Enterobacter chengduensis
KEGG pathway echg00260
Organism: Enterobacter chengduensis (Prokaryotes > Bacteria > Enterobacteria > Enterobacter)
Genes are placed on KEGG's reference pathway by orthology. The organism may not use every step.
Class: Metabolism > Amino acid metabolism

## Threonine biosynthesis, aspartate => homoserine => threonine (module M00018, complete in this genome)
Step 1: L-Aspartate => 4-Phospho-L-aspartate. ATP + L-Aspartate <=> ADP + 4-Phospho-L-aspartate (R00480, EC 2.7.2.4). Catalysed by aspartate kinase: lysC (FY206_01320); bifunctional aspartokinase / homoserine dehydrogenase 1: thrA (FY206_03935); bifunctional aspartokinase / homoserine dehydrogenase 2: FY206_23925.
Step 2: 4-Phospho-L-aspartate => L-Aspartate 4-semialdehyde. L-Aspartate 4-semialdehyde + Orthophosphate + NADP+ <=> 4-Phospho-L-aspartate + NADPH + H+ (R02291, EC 1.2.1.11). Catalysed by aspartate-semialdehyde dehydrogenase: asd (FY206_22920).
Step 3: L-Aspartate 4-semialdehyde <=> L-Homoserine. L-Homoserine + NAD+ <=> L-Aspartate 4-semialdehyde + NADH + H+ (R01773, EC 1.1.1.3). Catalysed by bifunctional aspartokinase / homoserine dehydrogenase 1: thrA; bifunctional aspartokinase / homoserine dehydrogenase 2: FY206_23925. Alternatively: L-Homoserine + NADP+ <=> L-Aspartate 4-semialdehyde + NADPH + H+ (R01775, EC 1.1.1.3). Catalysed by bifunctional aspartokinase / homoserine dehydrogenase 1: thrA; bifunctional aspartokinase / homoserine dehydrogenase 2: FY206_23925.
Step 4: L-Homoserine => O-Phospho-L-homoserine. ATP + L-Homoserine <=> ADP + O-Phospho-L-homoserine (R01771, EC 2.7.1.39). Catalysed by homoserine kinase: thrB (FY206_03940).
Step 5: O-Phospho-L-homoserine => L-Threonine. O-Phospho-L-homoserine + H2O <=> L-Threonine + Orthophosphate (R01466, EC 4.2.3.1). Catalysed by threonine synthase: thrC (FY206_03945).

## Serine biosynthesis, glycerate-3P => serine (module M00020, complete in this genome)
Step 1: 3-Phospho-D-glycerate <=> 3-Phosphonooxypyruvate. 3-Phospho-D-glycerate + NAD+ <=> 3-Phosphonooxypyruvate + NADH + H+ (R01513, EC 1.1.1.95). Catalysed by D-3-phosphoglycerate dehydrogenase / 2-oxoglutarate reductase: serA (FY206_20360).
Step 2: 3-Phosphonooxypyruvate <=> O-Phospho-L-serine. O-Phospho-L-serine + 2-Oxoglutarate <=> 3-Phosphonooxypyruvate + L-Glutamate (R04173, EC 2.6.1.52). Catalysed by phosphoserine aminotransferase: serC (FY206_08795).
Step 3: O-Phospho-L-serine => L-Serine. O-Phospho-L-serine + H2O <=> L-Serine + Orthophosphate (R00582, EC 3.1.3.3). Catalysed by phosphoserine phosphatase: FY206_03840.

## Betaine biosynthesis, choline => betaine (module M00555, complete in this genome)
Step 1: Choline => Betaine aldehyde. Choline + Acceptor <=> Betaine aldehyde + Reduced acceptor (R01025, EC 1.1.99.1). Catalysed by choline dehydrogenase: betA (FY206_06980).
Step 2: Betaine aldehyde => Betaine. Betaine aldehyde + NAD+ + H2O <=> Betaine + NADH + 2 H+ (R02565, EC 1.2.1.8). Catalysed by betaine-aldehyde dehydrogenase: betB (FY206_06985). Alternatively: Betaine aldehyde + NADP+ + H2O <=> Betaine + NADPH + 2 H+ (R02566, EC 1.2.1.8). Catalysed by betaine-aldehyde dehydrogenase: betB.

## Glycine cleavage system (module M00621, complete in this genome)
Step 1: Glycine + Lipoylprotein <=> [Protein]-S8-aminomethyldihydrolipoyllysine + CO2 (R03425, EC 1.4.4.2). Catalysed by glycine cleavage system P protein (glycine dehydrogenase): gcvP (FY206_20305).
Step 2: [Protein]-S8-aminomethyldihydrolipoyllysine + Tetrahydrofolate <=> Dihydrolipoylprotein + 5,10-Methylenetetrahydrofolate + Ammonia (R04125, EC 2.1.2.10). Catalysed by glycine cleavage system T protein (aminomethyltransferase): gcvT (FY206_20315).
Step 3: Dihydrolipoylprotein => Lipoylprotein. Dihydrolipoylprotein + NAD+ <=> Lipoylprotein + NADH + H+ (R03815, EC 1.8.1.4). Catalysed by dihydrolipoyl dehydrogenase: lpdA (FY206_04430).
Step 4: From the substrate of step 2: Glycine + Tetrahydrofolate => Ammonia + 5,10-Methylenetetrahydrofolate. Glycine + Tetrahydrofolate + NAD+ <=> 5,10-Methylenetetrahydrofolate + Ammonia + CO2 + NADH + H+ (R01221, EC 1.4.1.27). Catalysed by glycine cleavage system P protein (glycine dehydrogenase): gcvP; dihydrolipoyl dehydrogenase: lpdA; glycine cleavage system T protein (aminomethyltransferase): gcvT; glycine cleavage system H protein: gcvH (FY206_20310).

## Cysteine biosynthesis, homocysteine + serine => cysteine (module M00338, complete in this genome)
Step 1: L-Serine + L-Homocysteine => L-Cystathionine. L-Serine + L-Homocysteine <=> L-Cystathionine + H2O (R01290, EC 4.2.1.22). Catalysed by cystathionine beta-synthase: FY206_10825.
Step 2: L-Cystathionine <=> L-Cysteine. L-Cystathionine + H2O <=> L-Cysteine + Ammonia + 2-Oxobutanoate (R01001, EC 4.4.1.1). Catalysed by cystathionine gamma-lyase: FY206_10820.

## Further reactions
  L-Aspartate 4-semialdehyde => L-2,4-Diaminobutanoate. L-Glutamate + L-Aspartate 4-semialdehyde <=> 2-Oxoglutarate + L-2,4-Diaminobutanoate (R06977, EC 2.6.1.76). Catalysed by diaminobutyrate-2-oxoglutarate transaminase: FY206_16490.
  Glycine <=> L-Serine. 5,10-Methylenetetrahydrofolate + Glycine + H2O <=> Tetrahydrofolate + L-Serine (R00945, EC 2.1.2.1). Catalysed by glycine hydroxymethyltransferase: FY206_18350.
  L-Serine => Pyruvate. L-Serine <=> Pyruvate + Ammonia (R00220, EC 4.3.1.17, 4.3.1.19). Catalysed by L-serine dehydratase: FY206_19700; threonine dehydratase: tdcB (FY206_21560), ilvA (FY206_23725).
  L-2,4-Diaminobutanoate => 1,3-Diaminopropane. L-2,4-Diaminobutanoate <=> 1,3-Diaminopropane + CO2 (R07650, EC 4.1.1.86). Catalysed by L-2,4-diaminobutyrate decarboxylase: FY206_16495.
  L-Threonine <=> Glycine. L-Threonine <=> Glycine + Acetaldehyde (R00751, EC 4.1.2.48). Catalysed by threonine aldolase: ltaE (FY206_08565).
  Glycine <=> L-2-Amino-3-oxobutanoic acid. Acetyl-CoA + Glycine <=> CoA + L-2-Amino-3-oxobutanoic acid (R00371, EC 2.3.1.29). Catalysed by glycine C-acetyltransferase: kbl (FY206_00670).
  Aminoacetone => Methylglyoxal. Aminoacetone + H2O + Oxygen <=> Methylglyoxal + Ammonia + Hydrogen peroxide (R02529, EC 1.4.3.21). Catalysed by primary-amine oxidase: tynA (FY206_11700).
  Glycine <=> L-Allothreonine. L-Allothreonine <=> Glycine + Acetaldehyde (R06171, EC 4.1.2.48). Catalysed by threonine aldolase: ltaE.
  L-Allothreonine => L-2-Amino-3-oxobutanoic acid. L-Allothreonine + NADP+ <=> L-2-Amino-3-oxobutanoic acid + NADPH + H+ (R10851, EC 1.1.1.381). Catalysed by 3-hydroxy acid dehydrogenase / malonic semialdehyde reductase: ydfG (FY206_11645).
  L-Threonine => 2-Oxobutanoate. L-Threonine <=> 2-Oxobutanoate + Ammonia (R00996, EC 4.3.1.19). Catalysed by threonine dehydratase: tdcB, ilvA.
  L-Threonine => L-2-Amino-3-oxobutanoic acid. L-Threonine + NAD+ <=> L-2-Amino-3-oxobutanoic acid + NADH + H+ (R01465, EC 1.1.1.103). Catalysed by threonine 3-dehydrogenase: FY206_00675.
  L-Serine <=> D-Serine (R00589, EC 5.1.1.10). Catalysed by amino-acid racemase: FY206_19885.
  D-Serine <=> Pyruvate. D-Serine <=> Pyruvate + Ammonia (R00221, EC 4.3.1.18). Catalysed by D-serine dehydratase: dsdA (FY206_00110).
  L-Serine => L-Cysteine. L-Serine + Hydrogen sulfide <=> L-Cysteine + H2O (R00891, EC 4.2.1.22). Catalysed by cystathionine beta-synthase: FY206_10825.
  L-Serine => Phosphatidylserine. CDP-diacylglycerol + L-Serine <=> CMP + Phosphatidylserine (R01800, EC 2.7.8.8). Catalysed by CDP-diacylglycerol---serine O-phosphatidyltransferase: pssA (FY206_18530).
  L-Serine => L-Tryptophan. L-Serine + Indoleglycerol phosphate <=> L-Tryptophan + D-Glyceraldehyde 3-phosphate + H2O (R02722, EC 4.2.1.20). Catalysed by tryptophan synthase alpha chain: trpA (FY206_13805); tryptophan synthase beta chain: trpB (FY206_13800).
  D-Glycerate <=> Hydroxypyruvate. D-Glycerate + NAD+ <=> Hydroxypyruvate + NADH + H+ (R01388, EC 1.1.1.81). Catalysed by glyoxylate/hydroxypyruvate/2-ketogluconate reductase: ghrB (FY206_00995); glyoxylate/hydroxypyruvate reductase: ghrA (FY206_09550).
  D-Glycerate <=> Hydroxypyruvate. D-Glycerate + NADP+ <=> Hydroxypyruvate + NADPH + H+ (R01392, EC 1.1.1.79, 1.1.1.81). Catalysed by glyoxylate/hydroxypyruvate/2-ketogluconate reductase: ghrB; glyoxylate/hydroxypyruvate reductase: ghrA.
  D-Glycerate => 2-Phospho-D-glycerate. D-Glycerate + ATP <=> 2-Phospho-D-glycerate + ADP (R08572, EC 2.7.1.165). Catalysed by glycerate 2-kinase: FY206_19640.
  2-Phospho-D-glycerate <=> 3-Phospho-D-glycerate (R01518, EC 5.4.2.11, 5.4.2.12). Catalysed by 2,3-bisphosphoglycerate-dependent phosphoglycerate mutase: gpmA (FY206_07805); 2,3-bisphosphoglycerate-independent phosphoglycerate mutase: gpmM (FY206_00705); 2,3-bisphosphoglycerate-dependent phosphoglycerate mutase: gpmB (FY206_03885).

## Modules complete in this genome
  Serine biosynthesis, glycerate-3P => serine (M00020)
  Cysteine biosynthesis, homocysteine + serine => cysteine (M00338)
  Threonine biosynthesis, aspartate => homoserine => threonine (M00018)
  Betaine biosynthesis, choline => betaine (M00555)
  Glycine cleavage system (M00621)
